A KEGG organism pathway
Organism: Actinobacillus suis ATCC 33415 (Prokaryotes > Bacteria > other Gammaproteobacteria > Actinobacillus)
Derived from the reference map by orthology, which does not show that the pathway is active here.

[Genes]
rpoB (ASU1_09830): DNA-directed RNA polymerase subunit beta [K03043; EC 2.7.7.6]
ASU1_09835: DNA-directed RNA polymerase subunit beta' [K03046; EC 2.7.7.6]
rpoA (ASU1_08520): DNA-directed RNA polymerase subunit alpha [K03040; EC 2.7.7.6]
rpoZ (ASU1_08305): DNA-directed RNA polymerase subunit omega [K03060; EC 2.7.7.6]

The pathway described above: RNA polymerase - Actinobacillus suis ATCC 33415
KEGG pathway ass03020
Class: Genetic Information Processing > Transcription
